Lipopolysaccharide biosynthesis in Faecalibacter rhinopitheci

Class: Bacterial outer membrane biogenesis. Proteins placed by automatic annotation (unreviewed entries).

Member: 3-deoxy-8-phosphooctulonate synthase (EC 2.5.1.55). Genes: kdsA (IM532_04005, A0A8J7KCU4)
  D-arabinose 5-phosphate + phosphoenolpyruvate + H2O = 3-deoxy-alpha-D-manno-2-octulosonate-8-phosphate + phosphate [RHEA:14053]
